Pathway: Teichoic acid biosynthesis - Leucobacter muris
KEGG pathway leu00552
Organism: Leucobacter muris (Prokaryotes > Bacteria > Actinomycetota > Leucobacter)
Projected from a reference pathway through KEGG orthologs, so not all of it need apply to this organism.
Only part of this genome's gene assignments is listed here.
Class: Metabolism > Glycan biosynthesis and metabolism

[Reactions]
* di-trans,poly-cis-Undecaprenyl diphosphate => di-trans,poly-cis-Undecaprenyl phosphate. di-trans,poly-cis-Undecaprenyl diphosphate + H2O <=> di-trans,poly-cis-Undecaprenyl phosphate + Orthophosphate (R05627, EC 3.6.1.27). Catalysed by undecaprenyl-diphosphatase: Leucomu_08510.
* UDP-N-acetyl-D-glucosamine + di-trans,poly-cis-Undecaprenyl phosphate => N-Acetyl-alpha-D-glucosaminyl-diphospho-ditrans,octacis-undecaprenol. UDP-N-acetyl-D-glucosamine + di-trans,poly-cis-Undecaprenyl phosphate <=> N-Acetyl-alpha-D-glucosaminyl-diphospho-ditrans,octacis-undecaprenol + UMP (R12859, EC 2.7.8.33). Catalysed by UDP-GlcNAc:undecaprenyl-phosphate/decaprenyl-phosphate GlcNAc-1-phosphate transferase: Leucomu_10540.
* N-Acetyl-alpha-D-glucosaminyl-diphospho-ditrans,octacis-undecaprenol + UDP-N-acetyl-D-mannosamine => N-Acetyl-beta-D-mannosaminyl-(1->4)-N-acetyl-alpha-D-glucosaminyl-diphospho-ditrans,octacis-undecaprenol. UDP-N-acetyl-D-mannosamine + N-Acetyl-alpha-D-glucosaminyl-diphospho-ditrans,octacis-undecaprenol <=> N-Acetyl-beta-D-mannosaminyl-(1->4)-N-acetyl-alpha-D-glucosaminyl-diphospho-ditrans,octacis-undecaprenol + UDP (R06129, EC 2.4.1.187). Catalysed by N-acetylglucosaminyldiphosphoundecaprenol N-acetyl-beta-D-mannosaminyltransferase: Leucomu_12250.
* CDP-glycerol + 4-O-[(2R)-1-Glycerophospho]-N-acetyl-beta-D-mannosaminyl-(1->4)-N-acetyl-alpha-D-glucosaminyl-diphospho-ditrans,octacis-undecaprenol => PolyGroP-WTA. n CDP-glycerol + 4-O-[(2R)-1-Glycerophospho]-N-acetyl-beta-D-mannosaminyl-(1->4)-N-acetyl-alpha-D-glucosaminyl-diphospho-ditrans,octacis-undecaprenol <=> n CMP + PolyGroP-WTA (R12861, EC 2.7.8.12). Catalysed by CDP-glycerol glycerophosphotransferase: Leucomu_06275.
* (GlcNAc)1 (Gro)2 (ManNAc)1 (Rib-ol)1 (*)1 (P)3 (PP-Und)1 + UDP-N-acetyl-D-glucosamine => beta-O-GlcNAcylated WTA. n UDP-N-acetyl-D-glucosamine + G13173 <=> n UDP + beta-O-GlcNAcylated WTA (R12872, EC 2.4.1.355). Catalysed by poly(ribitol-phosphate) beta-N-acetylglucosaminyltransferase: Leucomu_09005.
* UDP-D-glucose + 1,2-Diacyl-sn-glycerol => alpha-Glc-DAG. UDP-D-glucose + 1,2-Diacyl-sn-glycerol <=> UDP + alpha-Glc-DAG (R12902, EC 2.4.1.337). Catalysed by 1,2-diacylglycerol 3-alpha-glucosyltransferase: Leucomu_13265.
